Organism: Streptococcus hyointestinalis. Proteins placed by automatic annotation (unreviewed entries).

Sub-pathway: L-histidine from 5-phospho-alpha-D-ribose 1-diphosphate
Step 1 of 9: ATP phosphoribosyltransferase (EC 2.4.2.17). Genes: hisG (NCTC12224_02169, A0A380KFF5)
  1-(5-phospho-beta-D-ribosyl)-ATP + diphosphate = 5-phospho-alpha-D-ribose 1-diphosphate + ATP [RHEA:18473]
Step 2 of 9: phosphoribosyl-ATP diphosphatase (EC 3.6.1.31). Genes: hisE (NCTC12224_02167, A0A380KFQ6)
  1-(5-phospho-beta-D-ribosyl)-ATP + H2O = 1-(5-phospho-beta-D-ribosyl)-5'-AMP + diphosphate + H(+) [RHEA:22828]
Step 3 of 9: phosphoribosyl-AMP cyclohydrolase (EC 3.5.4.19); phosphoribosyl-ATP diphosphatase (EC 3.6.1.31). Genes: hisIE (NCTC12224_02168, A0A380KDJ0)
  1-(5-phospho-beta-D-ribosyl)-5'-AMP + H2O = 1-(5-phospho-beta-D-ribosyl)-5-[(5-phospho-beta-D-ribosylamino)methylideneamino]imidazole-4-carboxamide [RHEA:20049]
  1-(5-phospho-beta-D-ribosyl)-ATP + H2O = 1-(5-phospho-beta-D-ribosyl)-5'-AMP + diphosphate + H(+) [RHEA:22828]
Step 8 of 9: histidinol-phosphatase (EC 3.1.3.15). Genes: NCTC12224_01784 (A0A380KDH1)
  L-histidinol phosphate + H2O = L-histidinol + phosphate [RHEA:14465]

Pathway: L-histidine biosynthesis (amino-acid biosynthesis) in Streptococcus hyointestinalis.
